AGORA2 Selenomonas bovis 8 14 1: Plant polysaccharide degradation
Organism: Selenomonas bovis 8 14 1
5 reactions and 5 genes.

1. a-galactosidase (stachyose) (STYSGH), EC 3.2.1.22
   Water + Stachyose ⇌ D-Galactose + Raffinose  (cytosol)
   Genes: T485_RS0103370

2. Raffinose galactohydrolase (RAFGH), EC 3.2.1.22
   Water + Raffinose → D-Galactose + Sucrose  (cytosol)
   Genes: T485_RS0103370

3. sucrose hydrolyzing enzyme (SUCR), EC 3.2.1.26
   Water + Sucrose → D-Fructose + D-glucose  (cytosol)
   Genes: T485_RS0105910

4. raffinose hydrolyzing enzyme (RAFH), EC 3.2.1.26
   Water + Raffinose → D-Fructose + Melibiose  (cytosol)
   Genes: T485_RS0103815 or T485_RS0103835 or T485_RS0103850

5. a-galactosidase (melibiose) (GALS3), EC 3.2.1.22
   Water + Melibiose → D-Galactose + D-glucose  (cytosol)
   Genes: T485_RS0103370

Genes: T485_RS0103370, T485_RS0103815, T485_RS0103835, T485_RS0103850, T485_RS0105910